# Glycolysis / Gluconeogenesis - Geoglobus acetivorans
KEGG pathway gac00010
Organism: Geoglobus acetivorans (Prokaryotes > Archaea > Methanobacteriota > Geoglobus)
Projected from a reference pathway through KEGG orthologs, so not all of it need apply to this organism.
Class: Metabolism > Carbohydrate metabolism

[Gluconeogenesis, oxaloacetate => fructose-6P (module M00003, partly present)]
Step 1: Oxaloacetate => Phosphoenolpyruvate. Reaction R00431 or R00726 or R00341. No gene is listed for this step.
Step 2: Phosphoenolpyruvate <=> 2-Phospho-D-glycerate. 2-Phospho-D-glycerate <=> Phosphoenolpyruvate + H2O (R00658, EC 4.2.1.11). Catalysed by enolase 1/2/3: GACE_1602.
Step 3: 2-Phospho-D-glycerate <=> 3-Phospho-D-glycerate (R01518, EC 5.4.2.12). Catalysed by 2,3-bisphosphoglycerate-independent phosphoglycerate mutase: GACE_1916, GACE_0373.
Step 4: 3-Phospho-D-glycerate <=> 3-Phospho-D-glyceroyl phosphate. ATP + 3-Phospho-D-glycerate <=> ADP + 3-Phospho-D-glyceroyl phosphate (R01512, EC 2.7.2.3). Catalysed by phosphoglycerate kinase: GACE_1063.
Step 5: 3-Phospho-D-glyceroyl phosphate <=> D-Glyceraldehyde 3-phosphate. D-Glyceraldehyde 3-phosphate + Orthophosphate + NAD+ <=> 3-Phospho-D-glyceroyl phosphate + NADH + H+ (R01061, EC 1.2.1.59). Catalysed by glyceraldehyde-3-phosphate dehydrogenase (NAD(P)+) (phosphorylating): GACE_0477. Alternatively: D-Glyceraldehyde 3-phosphate + Orthophosphate + NADP+ <=> 3-Phospho-D-glyceroyl phosphate + NADPH + H+ (R01063, EC 1.2.1.59). Catalysed by glyceraldehyde-3-phosphate dehydrogenase (NAD(P)+) (phosphorylating): GACE_0477.
Step 6: D-Glyceraldehyde 3-phosphate <=> Glycerone phosphate (R01015, EC 5.3.1.1). Catalysed by triosephosphate isomerase (TIM): GACE_2159.
Step 7: Glycerone phosphate + D-Glyceraldehyde 3-phosphate <=> D-Fructose 1,6-bisphosphate. D-Fructose 1,6-bisphosphate <=> Glycerone phosphate + D-Glyceraldehyde 3-phosphate (R01068, EC 4.1.2.13). Catalysed by fructose 1,6-bisphosphate aldolase/phosphatase: GACE_2256; fructose-bisphosphate aldolase, class I: GACE_1230; fructose-bisphosphate aldolase / 2-amino-3,7-dideoxy-D-threo-hept-6-ulosonate synthase: GACE_1261.
Step 8: D-Fructose 1,6-bisphosphate => D-Fructose 6-phosphate. D-Fructose 1,6-bisphosphate + H2O <=> D-Fructose 6-phosphate + Orthophosphate (R00762, EC 3.1.3.11). Catalysed by fructose 1,6-bisphosphate aldolase/phosphatase: GACE_2256.

[Further reactions]
alpha-D-Glucose 6-phosphate <=> D-Fructose 6-phosphate (R13199, EC 5.3.1.9). Catalysed by glucose-6-phosphate isomerase, archaeal: GACE_0363.
Pyruvate <=> Acetyl-CoA. 2 Reduced ferredoxin + Acetyl-CoA + CO2 + 2 H+ <=> 2 Oxidized ferredoxin + Pyruvate + CoA (R01196, EC 1.2.7.1, 1.2.7.11). Catalysed by pyruvate ferredoxin oxidoreductase alpha subunit: GACE_1416, GACE_0696; pyruvate ferredoxin oxidoreductase beta subunit: GACE_1417, GACE_0695, GACE_2155; pyruvate ferredoxin oxidoreductase delta subunit: GACE_0697, GACE_1415; pyruvate ferredoxin oxidoreductase gamma subunit: GACE_1414, GACE_0698, GACE_2153; 2-oxoglutarate/2-oxoacid ferredoxin oxidoreductase subunit alpha: GACE_0687; 2-oxoglutarate/2-oxoacid ferredoxin oxidoreductase subunit beta: GACE_0686.
alpha-D-Glucose 6-phosphate <=> beta-D-Glucose 6-phosphate (R02739, EC 5.3.1.9). Catalysed by glucose-6-phosphate isomerase, archaeal: GACE_0363.
alpha-D-Glucose 6-phosphate <=> beta-D-Fructose 6-phosphate (R02740, EC 5.3.1.9). Catalysed by glucose-6-phosphate isomerase, archaeal: GACE_0363.
Pyruvate <=> Phosphoenolpyruvate. ATP + Pyruvate + H2O <=> AMP + Phosphoenolpyruvate + Orthophosphate (R00199, EC 2.7.9.2). Catalysed by pyruvate, water dikinase: GACE_0215.
Acetyl-CoA => Acetate. ATP + Acetate + CoA <=> ADP + Acetyl-CoA + Orthophosphate (R00229, EC 6.2.1.13). Catalysed by acetate---CoA ligase (ADP-forming) subunit alpha: GACE_0768; acetate---CoA ligase (ADP-forming) subunit beta: GACE_0769; acetate---CoA ligase (ADP-forming): GACE_0133.
Acetate => Acetyl-CoA. ATP + Acetate + CoA <=> AMP + Diphosphate + Acetyl-CoA (R00235, EC 6.2.1.1). Catalysed by acetyl-CoA synthetase: GACE_0921, GACE_1990.
D-Glucose 1-phosphate <=> alpha-D-Glucose 6-phosphate (R00959, EC 5.4.2.2). Catalysed by phosphomannomutase / phosphoglucomutase: GACE_1066.

[Modules complete in this genome]
Pyruvate oxidation, pyruvate => acetyl-CoA (M00307)
